Cysteine and methionine metabolism - Microcella daejeonensis
KEGG pathway mdb00270
Organism: Microcella daejeonensis (Prokaryotes > Bacteria > Actinomycetota > Microcella)
Derived from the reference map by orthology, which does not show that the pathway is active here.
Class: Metabolism > Amino acid metabolism

[Cysteine biosynthesis, serine => cysteine (module M00021, complete in this genome)]
Step 1: L-Serine <=> O-Acetyl-L-serine. L-Serine + Acetyl-CoA <=> O-Acetyl-L-serine + CoA (R00586, EC 2.3.1.30). Catalysed by serine O-acetyltransferase: cysE (OVN18_03885).
Step 2: O-Acetyl-L-serine + Hydrogen sulfide => L-Cysteine. O-Acetyl-L-serine + Hydrogen sulfide <=> L-Cysteine + Acetate (R00897, EC 2.5.1.47). Catalysed by cysteine synthase: cysK (OVN18_03890).

[Methionine biosynthesis, aspartate => homoserine => methionine (module M00017, partly present)]
Step 1: L-Aspartate => 4-Phospho-L-aspartate. ATP + L-Aspartate <=> ADP + 4-Phospho-L-aspartate (R00480, EC 2.7.2.4). Catalysed by aspartate kinase: OVN18_02980.
Step 2: 4-Phospho-L-aspartate => L-Aspartate 4-semialdehyde. L-Aspartate 4-semialdehyde + Orthophosphate + NADP+ <=> 4-Phospho-L-aspartate + NADPH + H+ (R02291, EC 1.2.1.11). Catalysed by aspartate-semialdehyde dehydrogenase: OVN18_02975.
Step 3: L-Aspartate 4-semialdehyde <=> L-Homoserine. L-Homoserine + NAD+ <=> L-Aspartate 4-semialdehyde + NADH + H+ (R01773, EC 1.1.1.3). Catalysed by homoserine dehydrogenase: OVN18_10260. Alternatively: L-Homoserine + NADP+ <=> L-Aspartate 4-semialdehyde + NADPH + H+ (R01775, EC 1.1.1.3). Catalysed by homoserine dehydrogenase: OVN18_10260.
Step 4: L-Homoserine <=> O-Succinyl-L-homoserine. Succinyl-CoA + L-Homoserine <=> CoA + O-Succinyl-L-homoserine (R01777, EC 2.3.1.46). Catalysed by homoserine O-acetyltransferase/O-succinyltransferase: OVN18_10105.
Step 5: O-Succinyl-L-homoserine => L-Cystathionine. O-Succinyl-L-homoserine + L-Cysteine <=> L-Cystathionine + Succinate (R03260, EC 2.5.1.48). Catalysed by cystathionine gamma-synthase: OVN18_03125.
Step 6: From the product of step 3: L-Homoserine => O-Phospho-L-homoserine. ATP + L-Homoserine <=> ADP + O-Phospho-L-homoserine (R01771, EC 2.7.1.39). Catalysed by homoserine kinase: thrB (OVN18_10270).
Step 7: O-Phospho-L-homoserine => L-Cystathionine. Reaction R13363. No gene is listed for this step.
Step 8: L-Cystathionine => L-Homocysteine. Reaction R01286. No gene is listed for this step.
Step 9: L-Homocysteine => L-Methionine. Reaction R00946 or R04405. No gene is listed for this step.

[Methionine degradation (module M00035, partly present)]
Step 1: L-Methionine => S-Adenosyl-L-methionine. Orthophosphate + Diphosphate + S-Adenosyl-L-methionine <=> ATP + L-Methionine + H2O (R00177, EC 2.5.1.6). Catalysed by S-adenosylmethionine synthetase: metK (OVN18_11785).
Step 2: S-Adenosyl-L-methionine => S-Adenosyl-L-homocysteine. Reaction R04858. No gene is listed for this step.
Step 3: S-Adenosyl-L-homocysteine => L-Homocysteine. S-Adenosyl-L-homocysteine + H2O <=> Adenosine + L-Homocysteine (R00192, EC 3.13.2.1). Catalysed by adenosylhomocysteinase: ahcY (OVN18_02195).
Step 4: L-Serine + L-Homocysteine => L-Cystathionine. L-Serine + L-Homocysteine <=> L-Cystathionine + H2O (R01290, EC 4.2.1.22). Catalysed by cystathionine beta-synthase: OVN18_03130.

[Further reactions]
  L-Methionine => Methanethiol. L-Methionine + H2O <=> Methanethiol + Ammonia + 2-Oxobutanoate (R00654, EC 4.4.1.11). Catalysed by methionine-gamma-lyase: OVN18_12465.
  Methanethiol => L-Methionine. O-Acetyl-L-homoserine + Methanethiol <=> L-Methionine + Acetate (R00651, EC 2.5.1.49). Catalysed by O-acetylhomoserine (thiol)-lyase: OVN18_07965, OVN18_10110.
  L-Homoserine => O-Acetyl-L-homoserine. Acetyl-CoA + L-Homoserine <=> CoA + O-Acetyl-L-homoserine (R01776, EC 2.3.1.31). Catalysed by homoserine O-acetyltransferase/O-succinyltransferase: OVN18_10105.
  O-Acetyl-L-homoserine => L-Homocysteine. O-Acetyl-L-homoserine + Hydrogen sulfide <=> L-Homocysteine + Acetate (R01287, EC 2.5.1.49). Catalysed by O-acetylhomoserine (thiol)-lyase: OVN18_07965, OVN18_10110.
  O-Acetyl-L-homoserine => L-Homocysteine. O-Acetyl-L-homoserine + Thiosulfate + Thioredoxin + H+ <=> L-Homocysteine + Sulfite + Thioredoxin disulfide + Acetate (R02026). Catalysed by cystathionine gamma-synthase: OVN18_03125; O-acetylhomoserine (thiol)-lyase: OVN18_07965, OVN18_10110.
  O-Acetyl-L-homoserine => L-Cystathionine. O-Acetyl-L-homoserine + L-Cysteine <=> L-Cystathionine + Acetate (R03217, EC 2.5.1.48). Catalysed by cystathionine gamma-synthase: OVN18_03125.
  O-Succinyl-L-homoserine => 2-Oxobutanoate. O-Succinyl-L-homoserine + H2O <=> 2-Oxobutanoate + Succinate + Ammonia (R00999, EC 2.5.1.48). Catalysed by cystathionine gamma-synthase: OVN18_03125.
  2-Oxobutanoate <=> (S)-2-Aminobutanoate. (S)-2-Aminobutanoate + 2-Oxoglutarate <=> 2-Oxobutanoate + L-Glutamate (R10991, EC 2.6.1.42). Catalysed by branched-chain amino acid aminotransferase: OVN18_01840.
  O-Succinyl-L-homoserine => L-Homocysteine. O-Succinyl-L-homoserine + Hydrogen sulfide <=> L-Homocysteine + Succinate (R01288, EC 2.5.1.48). Catalysed by cystathionine gamma-synthase: OVN18_03125.
  3-Sulfino-L-alanine => 3-Sulfinylpyruvate. 3-Sulfino-L-alanine + 2-Oxoglutarate <=> 3-Sulfinylpyruvate + L-Glutamate (R02619, EC 2.6.1.1). Catalysed by aspartate aminotransferase: OVN18_03235.
  Mercaptopyruvate => 3-Mercaptolactate. 3-Mercaptolactate + NAD+ <=> Mercaptopyruvate + NADH + H+ (R03104, EC 1.1.1.27). Catalysed by L-lactate dehydrogenase: OVN18_12785.
  Mercaptopyruvate => Pyruvate. Mercaptopyruvate + Thioredoxin <=> Hydrogen sulfide + Pyruvate + Thioredoxin disulfide (R03105, EC 2.8.1.2). Catalysed by thiosulfate/3-mercaptopyruvate sulfurtransferase: OVN18_05765, OVN18_11515.
  L-Cysteine <=> Mercaptopyruvate. L-Cysteine + 2-Oxoglutarate <=> Mercaptopyruvate + Glutamate (R00896, EC 2.6.1.1). Catalysed by aspartate aminotransferase: OVN18_03235.
  L-Cysteate <=> 3-Sulfopyruvate. L-Cysteate + 2-Oxoglutarate <=> 3-Sulfopyruvate + L-Glutamate (R02433, EC 2.6.1.1). Catalysed by aspartate aminotransferase: OVN18_03235.
  L-Serine => Dehydroalanine. L-Serine <=> Dehydroalanine + H2O (R00590, EC 4.3.1.17). Catalysed by L-serine dehydratase: OVN18_08095.
  O-Phospho-L-serine <=> 3-Phosphonooxypyruvate. O-Phospho-L-serine + 2-Oxoglutarate <=> 3-Phosphonooxypyruvate + L-Glutamate (R04173, EC 2.6.1.52). Catalysed by phosphoserine aminotransferase: serC (OVN18_07265).
  3-Phosphonooxypyruvate <=> 3-Phospho-D-glycerate. 3-Phospho-D-glycerate + NAD+ <=> 3-Phosphonooxypyruvate + NADH + H+ (R01513, EC 1.1.1.95). Catalysed by D-3-phosphoglycerate dehydrogenase / 2-oxoglutarate reductase: serA (OVN18_01865).
  O-Phospho-L-serine => L-Cysteine. O-Phospho-L-serine + Hydrogen sulfide <=> L-Cysteine + Orthophosphate (R07274, EC 2.5.1.47). Catalysed by cysteine synthase: cysK.

[Modules complete in this genome]
  Cysteine biosynthesis, serine => cysteine (M00021)
